Organism: Pan troglodytes

Ligands in cell-cell communication lists:
GUCA2A: listed by ConnectomeDB2025; inferred from the human pair; PMID 10601865, 11889121, 1346555

Receptor: GUCY2C